EMBL GEMs Desulfobacterium vacuolatum DSM 3385: Citric Acid Cycle
Organism: Desulfobacterium vacuolatum DSM 3385
7 reactions and 9 genes.
The model file names no subsystems; reactions are grouped by the subsystem or pathway that their identifiers have in BiGG, VMH, KEGG or MetaCyc, so a group may be only a fragment of its pathway.

1. Fumarase, EC 4.2.1.2
   Fumarate + H2O <-> L-Malate  (cytosol)
   Genes: WP_084070902.1

2. Malate dehydrogenase, EC 1.1.1.37
   L-Malate + NAD+ <-> H+ + NADH + Oxaloacetate  (cytosol)
   Genes: WP_084069198.1

3. Citrate synthase, EC 2.3.3.3
   Acetyl-CoA + H2O + Oxaloacetate -> Citrate + CoA + H+  (cytosol)
   Genes: WP_084070372.1 or WP_084070770.1

4. Aconitase, EC 4.2.1.3
   Citrate <-> Isocitrate  (cytosol)
   Genes: WP_084069883.1

5. Aconitase (half-reaction B, Isocitrate hydro-lyase), EC 4.2.1.3
   Cis-Aconitate + H2O <-> Isocitrate  (cytosol)
   Genes: WP_084069883.1

6. Aconitase (half-reaction A, Citrate hydro-lyase), EC 4.2.1.3
   Citrate <-> Cis-Aconitate + H2O  (cytosol)
   Genes: WP_084069883.1

7. Succinyl-CoA synthetase (ADP-forming), EC 6.2.1.5
   ATP + CoA + Succinate <-> ADP + Phosphate + Succinyl-CoA  (cytosol)
   Genes: (WP_084070090.1 and WP_084070091.1) or (WP_084070091.1 and WP_084071413.1) or (WP_084071412.1 and WP_084071413.1)